Entner-Doudoroff pathway in Paenirhizobium naphthalenivorans

Class: Carbohydrate metabolism. Proteins placed by automatic annotation (unreviewed entries).

Member: phosphogluconate dehydratase (EC 4.2.1.12). Genes: edd (RNA01_21480, A0A512HID4)
  6-phospho-D-gluconate = 2-dehydro-3-deoxy-6-phospho-D-gluconate + H2O [RHEA:17277]
